# Butanoate metabolism - Aureimonas altamirensis
KEGG pathway aalm00650
Organism: Aureimonas altamirensis (Prokaryotes > Bacteria > Alphaproteobacteria > Aureimonas)
Derived from the reference map by orthology, which does not show that the pathway is active here.
Class: Metabolism > Carbohydrate metabolism

Ketone body biosynthesis, acetyl-CoA => acetoacetate/3-hydroxybutyrate/acetone (module M00088, partly present):
1. Acetyl-CoA <=> Acetoacetyl-CoA. 2 Acetyl-CoA <=> CoA + Acetoacetyl-CoA (R00238, EC 2.3.1.9). Catalysed by acetyl-CoA C-acetyltransferase: LUX29_18770, LUX29_20765, LUX29_02620, LUX29_09235.
2. Acetoacetyl-CoA + Acetyl-CoA => (S)-3-Hydroxy-3-methylglutaryl-CoA. Reaction R01978. No gene is listed for this step.
3. (S)-3-Hydroxy-3-methylglutaryl-CoA => Acetoacetate + Acetyl-CoA. (S)-3-Hydroxy-3-methylglutaryl-CoA <=> Acetyl-CoA + Acetoacetate (R01360, EC 4.1.3.4). Catalysed by hydroxymethylglutaryl-CoA lyase: LUX29_03405, LUX29_07330.
4. Acetoacetate <=> (R)-3-Hydroxybutanoate. (R)-3-Hydroxybutanoate + NAD+ <=> Acetoacetate + NADH + H+ (R01361, EC 1.1.1.30). Catalysed by 3-hydroxybutyrate dehydrogenase: LUX29_21875.
5. From the product of step 3: Acetoacetate => Acetone. Acetoacetate <=> Acetone + CO2 (R01366, EC 4.1.1.4). Catalysed by acetoacetate decarboxylase: LUX29_01500.

GABA (gamma-Aminobutyrate) shunt (module M00027, partly present):
1. L-Glutamate => 4-Aminobutanoate. Reaction R00261. No gene is listed for this step.
2. 4-Aminobutanoate <=> Succinate semialdehyde. 4-Aminobutanoate + Pyruvate <=> Succinate semialdehyde + L-Alanine (R10178, EC 2.6.1.96). Catalysed by 4-aminobutyrate---pyruvate transaminase: LUX29_19545.
3. Succinate semialdehyde => Succinate. Succinate semialdehyde + NAD+ + H2O <=> Succinate + NADH + H+ (R00713, EC 1.2.1.16). Catalysed by succinate-semialdehyde dehydrogenase / glutarate-semialdehyde dehydrogenase: LUX29_00515, LUX29_01655, LUX29_04295, LUX29_12500, LUX29_13195, LUX29_13480. Alternatively: Succinate semialdehyde + NADP+ + H2O <=> Succinate + NADPH + H+ (R00714, EC 1.2.1.16, 1.2.1.79). Catalysed by succinate-semialdehyde dehydrogenase / glutarate-semialdehyde dehydrogenase: LUX29_00515, LUX29_01655, LUX29_04295, LUX29_12500, LUX29_13195, LUX29_13480.

Further reactions:
Acetoacetate => Acetoacetyl-CoA. ATP + Acetoacetate + CoA <=> AMP + Diphosphate + Acetoacetyl-CoA (R01357, EC 6.2.1.16). Catalysed by acetoacetyl-CoA synthetase: LUX29_10380.
Succinate <=> Fumarate. Quinone + Succinate <=> Hydroquinone + Fumarate (R02164, EC 1.3.5.1). Catalysed by succinate dehydrogenase iron-sulfur subunit: LUX29_05440; succinate dehydrogenase cytochrome b subunit: sdhC (LUX29_05410); succinate dehydrogenase membrane anchor subunit: sdhD (LUX29_05415).
(R)-Malate <=> Pyruvate. (R)-Malate + NAD+ <=> Pyruvate + CO2 + NADH + H+ (R00215, EC 1.1.1.83). Catalysed by tartrate dehydrogenase/decarboxylase / D-malate dehydrogenase: LUX29_14425, LUX29_18420, LUX29_01660.
Pyruvate => (S)-2-Acetolactate. (S)-2-Acetolactate + CO2 <=> 2 Pyruvate (R00226, EC 2.2.1.6). Catalysed by acetolactate synthase I/II/III large subunit: LUX29_18940, LUX29_03310, LUX29_09940; acetolactate synthase I/III small subunit: ilvN (LUX29_18935).
(R)-Acetoin <=> (R,R)-Butane-2,3-diol. (R,R)-Butane-2,3-diol + NAD+ <=> (R)-Acetoin + NADH + H+ (R02946, EC 1.1.1.4). Catalysed by meso-butanediol dehydrogenase / (S,S)-butanediol dehydrogenase / diacetyl reductase: LUX29_13475.
Diacetyl => (R)-Acetoin. (R)-Acetoin + NAD+ <=> Diacetyl + NADH + H+ (R02855, EC 1.1.1.303). Catalysed by meso-butanediol dehydrogenase / (S,S)-butanediol dehydrogenase / diacetyl reductase: LUX29_13475.
Diacetyl => (S)-Acetoin. Diacetyl + NADH + H+ <=> (S)-Acetoin + NAD+ (R09078, EC 1.1.1.304). Catalysed by meso-butanediol dehydrogenase / (S,S)-butanediol dehydrogenase / diacetyl reductase: LUX29_13475.
(S)-Acetoin <=> (S,S)-Butane-2,3-diol. (S,S)-Butane-2,3-diol + NAD+ <=> (S)-Acetoin + NADH + H+ (R03707, EC 1.1.1.76). Catalysed by meso-butanediol dehydrogenase / (S,S)-butanediol dehydrogenase / diacetyl reductase: LUX29_13475.
Crotonoyl-CoA <=> (S)-3-Hydroxybutanoyl-CoA. (S)-3-Hydroxybutanoyl-CoA <=> Crotonoyl-CoA + H2O (R03026, EC 4.2.1.17). Catalysed by 3-hydroxyacyl-CoA dehydrogenase / enoyl-CoA hydratase / 3-hydroxybutyryl-CoA epimerase: LUX29_18775, LUX29_09240.
(S)-3-Hydroxybutanoyl-CoA <=> Acetoacetyl-CoA. (S)-3-Hydroxybutanoyl-CoA + NAD+ <=> Acetoacetyl-CoA + NADH + H+ (R01975, EC 1.1.1.35). Catalysed by 3-hydroxyacyl-CoA dehydrogenase / enoyl-CoA hydratase / 3-hydroxybutyryl-CoA epimerase: LUX29_18775, LUX29_09240.
(S)-3-Hydroxybutanoyl-CoA <=> Acetoacetyl-CoA. (S)-3-Hydroxybutanoyl-CoA + NADP+ <=> Acetoacetyl-CoA + NADPH + H+ (R01976, EC 1.1.1.157). Catalysed by 3-hydroxybutyryl-CoA dehydrogenase: LUX29_00060, LUX29_00865.
(S)-3-Hydroxybutanoyl-CoA <=> (R)-3-Hydroxybutanoyl-CoA (R03276, EC 5.1.2.3). Catalysed by 3-hydroxyacyl-CoA dehydrogenase / enoyl-CoA hydratase / 3-hydroxybutyryl-CoA epimerase: LUX29_18775, LUX29_09240.
(R)-3-Hydroxybutanoyl-CoA <=> Acetoacetyl-CoA. (R)-3-Hydroxybutanoyl-CoA + NADP+ <=> Acetoacetyl-CoA + NADPH + H+ (R01977, EC 1.1.1.36). Catalysed by acetoacetyl-CoA reductase: phbB (LUX29_20760).
(R)-3-Hydroxybutanoyl-CoA <=> Poly-beta-hydroxybutyrate. n (R)-3-Hydroxybutanoyl-CoA <=> Poly-beta-hydroxybutyrate + n CoA (R04254, EC 2.3.1.304). Catalysed by poly[(R)-3-hydroxyalkanoate] polymerase subunit PhaC: phaC (LUX29_17155).
Poly-beta-hydroxybutyrate <=> (R)-3-((R)-3-Hydroxybutanoyloxy)butanoate. Poly-beta-hydroxybutyrate + H2O <=> Poly[(R)-3-hydroxybutanoate]x + (R)-3-((R)-3-Hydroxybutanoyloxy)butanoate (R05118, EC 3.1.1.75). Catalysed by poly(3-hydroxybutyrate) depolymerase: phaZ (LUX29_02090).
4-Hydroxybutanoic acid <=> Succinate semialdehyde. 4-Hydroxybutanoic acid + NAD+ <=> Succinate semialdehyde + NADH + H+ (R01644, EC 1.1.1.61). Catalysed by 4-hydroxybutyrate dehydrogenase: LUX29_11645.
Maleic acid <=> Fumarate (R01087, EC 5.2.1.1). Catalysed by maleate isomerase: LUX29_01810, eutA (LUX29_03010).
meso-2,3-Butanediol <=> (R)-Acetoin. meso-2,3-Butanediol + NAD+ <=> (R)-Acetoin + NADH + H+ (R10505, EC 1.1.1.-). Catalysed by meso-butanediol dehydrogenase / (S,S)-butanediol dehydrogenase / diacetyl reductase: LUX29_13475.

Compounds on the reference map, across all species:
Pyruvate; Acetyl-CoA; L-Glutamate; 2-Oxoglutarate; Succinate; Succinyl-CoA; Fumarate; Methanol; Butanoyl-CoA; Acetoacetate; Acetone; Succinate semialdehyde; Butanoic acid; Acetoacetyl-CoA; 4-Aminobutanoate; (S)-3-Hydroxy-3-methylglutaryl-CoA; (R)-Malate; Diacetyl; (R)-Acetoin; Crotonoyl-CoA; 4-Hydroxybutanoic acid; (R)-3-Hydroxybutanoate; (S)-3-Hydroxybutanoyl-CoA; Maleic acid; Butanal; (S)-Acetoin; Propan-2-ol; Vinylacetyl-CoA; Glutaconyl-1-CoA; Butanoylphosphate; 2-Hydroxyglutarate; (R,R)-Butane-2,3-diol; (S,S)-Butane-2,3-diol; 2-Hydroxyglutaryl-CoA; (R)-3-Hydroxybutanoyl-CoA; (R)-3-((R)-3-Hydroxybutanoyloxy)butanoate; (S)-2-Acetolactate; 1-Butanol; Poly-beta-hydroxybutyrate; 3-Butynoate; 3-Butyn-1-al; 3-Butyn-1-ol; 4-Hydroxybutyryl-CoA; Methyl acetate; meso-2,3-Butanediol; Propane; Butane

Related pathways:
Glycolysis / Gluconeogenesis; Citrate cycle (TCA cycle); Alanine, aspartate and glutamate metabolism; Arginine and proline metabolism; Pyruvate metabolism; Vitamin B6 metabolism
